# Naphthalene degradation - Paraburkholderia terrae
KEGG pathway pter00626
Organism: Paraburkholderia terrae (Prokaryotes > Bacteria > Betaproteobacteria > Paraburkholderia)
Projected from a reference pathway through KEGG orthologs, so not all of it need apply to this organism.
Class: Metabolism > Xenobiotics biodegradation and metabolism

## Salicylate degradation, salicylate => gentisate (module M00638, complete in this genome)
1. Salicylate => 2,5-Dihydroxybenzoate. Salicylate + NADH + Oxygen + H+ <=> 2,5-Dihydroxybenzoate + NAD+ + H2O (R07709, EC 1.14.13.172). Catalysed by naphthalene 1,2-dioxygenase ferredoxin component: C2L65_39090; naphthalene 1,2-dioxygenase ferredoxin reductase component: C2L65_39085; salicylate 5-hydroxylase large subunit: C2L65_39075; salicylate 5-hydroxylase small subunit: C2L65_39070. Alternatively: Salicylate + NADPH + Oxygen + H+ <=> 2,5-Dihydroxybenzoate + NADP+ + H2O (R07710, EC 1.14.13.172). Catalysed by naphthalene 1,2-dioxygenase ferredoxin component: C2L65_39090; naphthalene 1,2-dioxygenase ferredoxin reductase component: C2L65_39085; salicylate 5-hydroxylase large subunit: C2L65_39075; salicylate 5-hydroxylase small subunit: C2L65_39070.

## Further reactions
- Naphthalene => cis-1,2-Dihydronaphthalene-1,2-diol. Naphthalene + Oxygen + NADH + H+ <=> cis-1,2-Dihydronaphthalene-1,2-diol + NAD+ (R02968, EC 1.14.12.12). Catalysed by naphthalene 1,2-dioxygenase ferredoxin component: C2L65_39090; naphthalene 1,2-dioxygenase ferredoxin reductase component: C2L65_39085.
- 1-Methylnaphthalene => cis-1,2-Dihydroxy-1,2-dihydro-8-methylnaphthalene. 1-Methylnaphthalene + Oxygen + NADH + H+ <=> cis-1,2-Dihydroxy-1,2-dihydro-8-methylnaphthalene + NAD+ (R06909, EC 1.14.12.12). Catalysed by naphthalene 1,2-dioxygenase ferredoxin component: C2L65_39090; naphthalene 1,2-dioxygenase ferredoxin reductase component: C2L65_39085.
- 1-Hydroxymethylnaphthalene => 1-Naphthaldehyde. 1-Hydroxymethylnaphthalene + NAD+ <=> 1-Naphthaldehyde + NADH + H+ (R06917, EC 1.1.1.1). Catalysed by S-(hydroxymethyl)glutathione dehydrogenase / alcohol dehydrogenase: C2L65_02445; alcohol dehydrogenase, propanol-preferring: C2L65_27660, C2L65_37555.
- (2-Naphthyl)methanol => 2-Naphthaldehyde. (2-Naphthyl)methanol + NAD+ <=> 2-Naphthaldehyde + NADH + H+ (R06927, EC 1.1.1.1). Catalysed by S-(hydroxymethyl)glutathione dehydrogenase / alcohol dehydrogenase: C2L65_02445; alcohol dehydrogenase, propanol-preferring: C2L65_27660, C2L65_37555.
- (2-Naphthyl)methanol => cis-1,2-Dihydroxy-1,2-dihydro-7-hydroxymethylnaphthalene. (2-Naphthyl)methanol + Oxygen + NADH + H+ <=> cis-1,2-Dihydroxy-1,2-dihydro-7-hydroxymethylnaphthalene + NAD+ (R06930, EC 1.14.12.12). Catalysed by naphthalene 1,2-dioxygenase ferredoxin component: C2L65_39090; naphthalene 1,2-dioxygenase ferredoxin reductase component: C2L65_39085.
- 2-Methylnaphthalene => cis-1,2-Dihydroxy-1,2-dihydro-7-methylnaphthalene. 2-Methylnaphthalene + Oxygen + NADH + H+ <=> cis-1,2-Dihydroxy-1,2-dihydro-7-methylnaphthalene + NAD+ (R06937, EC 1.14.12.12). Catalysed by naphthalene 1,2-dioxygenase ferredoxin component: C2L65_39090; naphthalene 1,2-dioxygenase ferredoxin reductase component: C2L65_39085.

## Compounds on the reference map, across all species
Catechol; Succinyl-CoA; 2,5-Dihydroxybenzoate; Salicylate; Naphthalene; (2-Naphthyl)methanol; 2,3-Dihydroxytoluene; Naphthalene-1,2-diol; 1-Hydroxy-2-naphthoate; cis-1,2-Dihydronaphthalene-1,2-diol; Salicylaldehyde; trans-o-Hydroxybenzylidenepyruvate; 2-Hydroxychromene-2-carboxylate; 4-Methylcatechol; 1-Methylnaphthalene; cis-1,2-Dihydroxy-1,2-dihydro-8-methylnaphthalene; 1,2-Dihydroxy-8-methylnaphthalene; 2-Hydroxy-8-methylchromene-2-carboxylate; 2-Hydroxy-3-methylbenzalpyruvate; 3-Methylsalicylaldehyde; 3-Methylsalicylate; 1-Hydroxymethylnaphthalene; 1-Naphthaldehyde; 1-Naphthoic acid; cis-1,2-Dihydroxy-1,2-dihydro-8-carboxynaphthalene; 1,2-Dihydroxy-8-carboxynaphthalene; 2-Carboxy-2-hydroxy-8-carboxychromene; 2-Hydroxy-3-carboxybenzalpyruvate; 3-Formylsalicylic acid; 2-Hydroxyisophthalic acid; 2-Methylnaphthalene; 2-Naphthaldehyde; 4-Formylsalicylic acid; 2-Naphthoic acid; cis-1,2-Dihydroxy-1,2-dihydro-7-methylnaphthalene; 4-Methylsalicylate; cis-1,2-Dihydroxy-1,2-dihydro-7-hydroxymethylnaphthalene; 1,2-Dihydroxy-7-hydroxymethylnaphthalene; 2-Hydroxy-7-hydroxymethylchromene-2-carboxylate; 2-Hydroxy-4-hydroxymethylbenzalpyruvate; 4-Hydroxymethylsalicylaldehyde; 4-Hydroxymethylsalicylate; 4-Hydroxymethylcatechol; 5,6,7,8-Tetrahydro-2-naphthoic acid; cis-2-Carboxycyclohexyl-acetic acid; Decahydro-2-naphthoic acid; Tetralin; 2-Naphtylmethylsuccinic acid; Naphthyl-2-methyl-succinyl-CoA; Naphthyl-2-methylene-succinyl-CoA; Naphthyl-2-hydroxymethyl-succinyl CoA; Naphthyl-2-oxomethyl-succinyl-CoA; 2-Naphthoyl-CoA; 1,6-Naphthalenedisulfonic acid; 2,6-Naphthalenedisulfonic acid; 1,2-Dihydroxynaphthalene-6-sulfonate; (Z)-4-(2-Hydroxy-5-sulfonatophenyl)-2-oxo-3-butenoate; 5-Sulfosalicylate; 1-Naphthalenesulfonic acid; 2-Naphthalenesulfonic acid

## Modules complete in this genome
- Salicylate degradation, salicylate => gentisate (M00638)

## Related pathways
- Tyrosine metabolism; Benzoate degradation; Xylene degradation
